Organism: Parvibaculum lavamentivorans DS-1, genome GCF_000017565.1 (Alphaproteobacteria); 11 of 16 orthologous groups of one pathway present.

- GltA, Citrate synthase (COG0372; EC 2.3.3.16): PLAV_RS04360 (WP_012109729.1, 406 aa), PLAV_RS04365 (WP_012109730.1, 390 aa), PLAV_RS16175 (WP_012112113.1, 438 aa)
- AcnA, Aconitase A (COG1048; EC 4.2.1.3): PLAV_RS07115 (WP_083762520.1, 1095 aa)
- Icd, Isocitrate dehydrogenase (COG0538; EC 1.1.1.42): PLAV_RS13070 (WP_012111501.1, 407 aa)
- LeuB, Isocitrate dehydrogenase (COG0473; EC 1.1.1.42): PLAV_RS02720 (WP_011995448.1, 358 aa), PLAV_RS07230 (WP_012110322.1, 368 aa)
- SucA, 2-oxoglutarate dehydrogenase complex, dehydrogenase (E1) component (COG0567; EC 1.2.4.2): PLAV_RS07365 (WP_041536465.1, 983 aa)
- SucD, Succinyl-CoA synthetase, alpha subunit (COG0074; EC 6.2.1.5): PLAV_RS07360 (WP_012110353.1, 291 aa)
- SucC, Succinyl-CoA synthetase, beta subunit (COG0045; EC 6.2.1.5): PLAV_RS07355 (WP_012110352.1, 389 aa)
- SdhA, Succinate dehydrogenase, flavoprotein subunit (COG1053; EC 1.3.5.1): PLAV_RS07275 (WP_012110332.1, 597 aa), PLAV_RS09090 (WP_012110703.1, 563 aa)
- SdhB/FrdB, Succinate dehydrogenase, Fe-S protein subunit (COG0479; EC 1.3.5.1): PLAV_RS07280 (WP_012110333.1, 259 aa)
- FumC, Fumarase hydratase, class II (COG0114; EC 4.2.1.2): PLAV_RS12385 (WP_012111365.1, 466 aa)
- Mdh, Malate dehydrogenase (COG0039; EC 1.1.1.37): PLAV_RS07345 (WP_012110350.1, 333 aa)
Not found in this genome: AcnB (COG1049), IcdM (COG2838), TtdA (COG1951), FumA (COG1838), AllD (COG2055)

Pathway or system: TCA cycle.
